Oxidative phosphorylation - Rhinopithecus bieti (black snub-nosed monkey)
KEGG pathway rbb00190
Organism: Rhinopithecus bieti (black snub-nosed monkey) (Eukaryotes > Animals > Mammals > Primates)
Projected from a reference pathway through KEGG orthologs, so not all of it need apply to this organism.
Class: Metabolism > Energy metabolism

Reactions:
- Succinate + Quinone => Fumarate + Hydroquinone. Quinone + Succinate <=> Hydroquinone + Fumarate (R02164, EC 1.3.5.1). Catalysed by succinate dehydrogenase (ubiquinone) iron-sulfur subunit: SDHB (108515327); succinate dehydrogenase (ubiquinone) cytochrome b560 subunit: 108517325, SDHC (108521165), 108530376; succinate dehydrogenase (ubiquinone) membrane anchor subunit: SDHD (108536453).
- Ubiquinone + NADH + H+ => Ubiquinol + NAD+. Ubiquinone + NADH + H+ + 4 H+ <=> Ubiquinol + NAD+ + 4 H+ (R11945, EC 7.1.1.2). Catalysed by NADH-ubiquinone oxidoreductase chain 1: ND1 (10549380); NADH-ubiquinone oxidoreductase chain 2: ND2 (10549368); NADH-ubiquinone oxidoreductase chain 3: ND3 (10549374); NADH-ubiquinone oxidoreductase chain 4: ND4 (10549376); NADH-ubiquinone oxidoreductase chain 4L: ND4L (10549375); NADH-ubiquinone oxidoreductase chain 5: ND5 (10549377); NADH-ubiquinone oxidoreductase chain 6: ND6 (10549378); NADH dehydrogenase (ubiquinone) Fe-S protein 1: NDUFS1 (108543433); NADH dehydrogenase (ubiquinone) Fe-S protein 2: NDUFS2 (108521164); NADH dehydrogenase (ubiquinone) Fe-S protein 3: NDUFS3 (108524673); NADH dehydrogenase (ubiquinone) Fe-S protein 7: NDUFS7 (108530254); NADH dehydrogenase (ubiquinone) Fe-S protein 8: NDUFS8 (108518677); NADH dehydrogenase (ubiquinone) flavoprotein 1: NDUFV1 (108518679); NADH dehydrogenase (ubiquinone) flavoprotein 2: NDUFV2 (108525115).
- Ubiquinone + Succinate <=> Ubiquinol + Fumarate (R13223, EC 1.3.5.1). Catalysed by succinate dehydrogenase (ubiquinone) iron-sulfur subunit: SDHB.

Other genes on the map:
- COX1 (10549369): cytochrome c oxidase subunit I [K02256; EC 7.1.1.9]
- COX2 (10549370): cytochrome c oxidase subunit II [K02261]
- ATP8 (10549371): ATP synthase F0 subunit 8 [K02125]
- ATP6 (10549372): ATP synthase F0 subunit 6 [K02126]
- COX3 (10549373): cytochrome c oxidase subunit III [K02262]
- CYTB (10549379): cytochrome b [K00412]
- COXFA4 (108512012): cytochrome c oxidase subunit NDUFA4 [K03948]
- COX6B1 (108512335): cytochrome c oxidase subunit 6b [K02267]
- ATP4A (108512346): potassium-transporting ATPase alpha chain 1 [K01542; EC 7.2.2.19]
- 108512485: NADH dehydrogenase (ubiquinone) Fe-S protein 5 [K03938]
- COX7A2L (108513215): cytochrome c oxidase subunit 7a [K02270]
- 108513794: F-type H+-transporting ATPase subunit alpha [K02132]
- 108513938: cytochrome c oxidase subunit 7a [K02270]
- UQCRC2 (108514155): ubiquinol-cytochrome c reductase core subunit 2 [K00415]
- 108514381: NADH dehydrogenase (ubiquinone) Fe-S protein 5 [K03938]
- ATP5MC2 (108514651): ATP synthase F(0) complex subunit C2, mitochondrial [K02128]
- 108514742: ubiquinol-cytochrome c reductase subunit 10 [K00420]
- NDUFB7 (108514796): NADH dehydrogenase [ubiquinone] 1 beta subcomplex subunit 7 [K03963]
- 108515272: inorganic pyrophosphatase 2, mitochondrial-like [K01507; EC 3.6.1.1]
- 108515311: NADH dehydrogenase (ubiquinone) 1 alpha subcomplex subunit 5 [K03949]
- ATP12A (108515377): potassium-transporting ATPase alpha chain 2 isoform X1 [K01544; EC 7.2.2.19]
- ATP6V0D1 (108515413): V-type proton ATPase subunit d 1 isoform X1 [K02146]
- NDUFA13 (108515623): LOW QUALITY PROTEIN: NADH dehydrogenase [ubiquinone] 1 alpha subcomplex subunit 13 [K11353]
- 108515730: NADH dehydrogenase (ubiquinone) Fe-S protein 5 [K03938]
- COX11 (108515738): cytochrome c oxidase assembly protein COX11, mitochondrial isoform X1 [K02258]
- ATP5F1B (108516042): ATP synthase subunit beta, mitochondrial [K02133; EC 7.1.2.2]
- 108516239: NADH dehydrogenase (ubiquinone) 1 beta subcomplex subunit 4 [K03960]
- ATP6V1C2 (108516428): LOW QUALITY PROTEIN: V-type proton ATPase subunit C 2 [K02148]
- ATP5MC1 (108516511): ATP synthase F(0) complex subunit C1, mitochondrial [K02128]
- 108516634: cytochrome c oxidase subunit 7c [K02272]
- NDUFS4 (108516683): LOW QUALITY PROTEIN: NADH dehydrogenase [ubiquinone] iron-sulfur protein 4, mitochondrial [K03937]
- NDUFV3 (108517346): NADH dehydrogenase [ubiquinone] flavoprotein 3, mitochondrial isoform X1 [K03944]
- ATP6V1H (108517399): V-type proton ATPase subunit H isoform X1 [K02144]
- UQCR10 (108517591): ubiquinol-cytochrome c reductase subunit 9 [K00419]
- 108517636: cytochrome c oxidase subunit 7c [K02272]
- NDUFS5 (108518004): NADH dehydrogenase [ubiquinone] iron-sulfur protein 5 [K03938]
- ATP5PF (108518287): ATP synthase-coupling factor 6, mitochondrial [K02131]
- ATP6V0A1 (108518317): V-type proton ATPase 116 kDa subunit a [K02154]
- TCIRG1 (108518675): V-type proton ATPase 116 kDa subunit a isoform X1 [K02154]
- ATP6AP1 (108518773): V-type proton ATPase subunit S1 [K03662]
- 108518799: cytochrome c oxidase subunit 7c [K02272]
- ATP5F1A (108519025): ATP synthase subunit alpha, mitochondrial [K02132]
- COX8C (108519118): cytochrome c oxidase subunit 8 [K02273]
- NDUFB1 (108519146): NADH dehydrogenase [ubiquinone] 1 beta subcomplex subunit 1 [K03957]
- NDUFB10 (108519410): NADH dehydrogenase [ubiquinone] 1 beta subcomplex subunit 10 [K03966]
- ATP6V0C (108519445): V-type proton ATPase 16 kDa proteolipid subunit [K02155]
- ATP6V1A (108519506): V-type proton ATPase catalytic subunit A [K02145; EC 7.1.2.2]
- LHPP (108519570): phospholysine phosphohistidine inorganic pyrophosphate phosphatase isoform X1 [K11725; EC 3.6.1.1, 3.1.3.-]
- COXFA4L2 (108519700): NADH dehydrogenase [ubiquinone] 1 alpha subcomplex subunit 4-like 2 [K03948]
- 108519781: NADH dehydrogenase (ubiquinone) 1 beta subcomplex subunit 8 [K03964]
- 108519915: cytochrome c oxidase subunit 7b [K02271]
- ATP6V0E1 (108520009): V-type proton ATPase subunit e 1 [K02153]
- ATP6V1C1 (108520205): V-type proton ATPase subunit C 1 [K02148]
- ATP6V1G2 (108520257): V-type proton ATPase subunit G 2 [K02152]
- COX4I1 (108521006): cytochrome c oxidase subunit 4 [K02263]
- NDUFA12 (108521802): NADH dehydrogenase [ubiquinone] 1 alpha subcomplex subunit 12 [K11352]
- ATP4B (108521834): potassium-transporting ATPase subunit beta [K01543; EC 7.2.2.19]
- NDUFS6 (108522161): NADH dehydrogenase [ubiquinone] iron-sulfur protein 6, mitochondrial [K03939]
- ATP6V1E2 (108522482): V-type proton ATPase subunit E 2 [K02150]
- PPA2 (108522622): inorganic pyrophosphatase 2, mitochondrial [K01507; EC 3.6.1.1]
- NDUFC1 (108522756): NADH dehydrogenase [ubiquinone] 1 subunit C1, mitochondrial [K03967]
- NDUFB11 (108523036): LOW QUALITY PROTEIN: NADH dehydrogenase [ubiquinone] 1 beta subcomplex subunit 11, mitochondrial [K11351]
- 108523175: cytochrome c oxidase subunit 7c [K02272]
- ATP6V0D2 (108523206): V-type proton ATPase subunit d 2 [K02146]
- 108523439: cytochrome c [K08738]
- CYCS (108524009): cytochrome c [K08738]
- COX4I2 (108524146): cytochrome c oxidase subunit 4 [K02263]
- ATP5ME (108524386): ATP synthase subunit e, mitochondrial [K02129]
- ATP6V1B1 (108524578): V-type proton ATPase subunit B, kidney isoform [K02147]
- 108524797: V-type H+-transporting ATPase 16kDa proteolipid subunit [K02155]
- 108524923: cytochrome c [K08738]
- COX8A (108525188): cytochrome c oxidase subunit 8 [K02273]
- 108525816: cytochrome c oxidase subunit 7c [K02272]
- 108526074: NADH dehydrogenase (ubiquinone) 1 beta subcomplex subunit 7 [K03963]
- 108526140: cytochrome c oxidase subunit 6c [K02268]
- NDUFA11 (108526312): NADH dehydrogenase [ubiquinone] 1 alpha subcomplex subunit 11 isoform X1 [K03956]
- 108526355: NADH dehydrogenase (ubiquinone) 1 alpha subcomplex subunit 1 [K03945]
- UQCRC1 (108527019): ubiquinol-cytochrome c reductase core subunit 1 [K00414]
- 108527083: cytochrome c oxidase subunit 7c [K02272]
- ATP5MC3 (108527161): ATP synthase F(0) complex subunit C3, mitochondrial [K02128]
- COX6A2 (108527757): cytochrome c oxidase subunit 6a [K02266]
- ATP5PB (108528082): ATP synthase F(0) complex subunit B1, mitochondrial [K02127]
- NDUFA3 (108529459): NADH dehydrogenase [ubiquinone] 1 alpha subcomplex subunit 3 isoform X1 [K03947]
- COX5B (108529477): cytochrome c oxidase subunit 5b [K02265]
- UQCRQ (108529577): ubiquinol-cytochrome c reductase subunit 8 [K00418]
- COX6A1 (108529661): cytochrome c oxidase subunit 6a [K02266]
- NDUFB6 (108529800): NADH dehydrogenase [ubiquinone] 1 beta subcomplex subunit 6 isoform X1 [K03962]
- ATP5F1C (108529918): LOW QUALITY PROTEIN: ATP synthase subunit gamma, mitochondrial [K02136]
- COX7B2 (108530029): cytochrome c oxidase subunit 7b [K02271]
- 108530087: cytochrome c [K08738]
- UQCR11 (108530245): ubiquinol-cytochrome c reductase subunit 10 [K00420]
- ATP5F1D (108530260): ATP synthase subunit delta, mitochondrial [K02134]
- PPA1 (108530345): inorganic pyrophosphatase [K01507; EC 3.6.1.1]
- 108530603: cytochrome b-c1 complex subunit Rieske, mitochondrial-like [K00411; EC 7.1.1.8]
- 108530604: cytochrome b-c1 complex subunit Rieske, mitochondrial-like [K00411; EC 7.1.1.8]
- 108530843: NADH dehydrogenase (ubiquinone) 1 alpha subcomplex subunit 4 [K03948]
- 108530974: NADH dehydrogenase (ubiquinone) 1 alpha subcomplex subunit 5 [K03949]
- 108530984: cytochrome c oxidase subunit 7c [K02272]
- 108531248: cytochrome c oxidase subunit 7c [K02272]
- COX5A (108531483): cytochrome c oxidase subunit 5a [K02264]
- UQCRB (108531701): ubiquinol-cytochrome c reductase subunit 7 [K00417]
- NDUFA10 (108531931): NADH dehydrogenase [ubiquinone] 1 alpha subcomplex subunit 10, mitochondrial isoform X1 [K03954]
- ATP6V1G1 (108532139): V-type proton ATPase subunit G 1 [K02152]
- NDUFB3 (108532175): NADH dehydrogenase [ubiquinone] 1 beta subcomplex subunit 3 [K03959]
- ATP6V1B2 (108532586): V-type proton ATPase subunit B, brain isoform [K02147]
- 108532675: NADH dehydrogenase (ubiquinone) 1 alpha subcomplex subunit 10 [K03954]
- NDUFB5 (108532882): NADH dehydrogenase [ubiquinone] 1 beta subcomplex subunit 5, mitochondrial isoform X1 [K03961]
- 108532893: cytochrome b-c1 complex subunit Rieske, mitochondrial [K00411; EC 7.1.1.8]
- 108532915: cytochrome c [K08738]
- 108533297: cytochrome c [K08738]
- 108533491: V-type H+-transporting ATPase 16kDa proteolipid subunit [K02155]
- ATP6V1D (108533713): LOW QUALITY PROTEIN: V-type proton ATPase subunit D [K02149]
- 108534001: F-type H+-transporting ATPase subunit f [K02130]
- NDUFA7 (108534515): NADH dehydrogenase [ubiquinone] 1 alpha subcomplex subunit 7 [K03951]
- ATP6V0A4 (108534827): V-type proton ATPase 116 kDa subunit a isoform X1 [K02154]
- 108534879: NADH dehydrogenase (ubiquinone) 1 beta subcomplex subunit 3 [K03959]
- COX15 (108535008): cytochrome c oxidase assembly protein COX15 homolog isoform X1 [K02259; EC 1.17.99.9]
- COX7A2 (108535228): cytochrome c oxidase subunit 7a [K02270]
- NDUFB8 (108535273): NADH dehydrogenase [ubiquinone] 1 beta subcomplex subunit 8, mitochondrial [K03964]
- 108535521: cytochrome c [K08738]
- UQCRH (108535631): ubiquinol-cytochrome c reductase subunit 6 [K00416]
- 108535638: cytochrome c oxidase subunit 7b [K02271]
- ATP6V0B (108535688): V-type proton ATPase 21 kDa proteolipid subunit isoform X1 [K03661]
- 108536287: cytochrome c [K08738]
- 108536327: NADH dehydrogenase (ubiquinone) 1 alpha subcomplex subunit 1 [K03945]
- ATP5MG (108536382): ATP synthase subunit g, mitochondrial [K02140]
- NDUFA9 (108536503): NADH dehydrogenase [ubiquinone] 1 alpha subcomplex subunit 9, mitochondrial [K03953]
- COX6C (108536532): cytochrome c oxidase subunit 6c [K02268]
- CYC1 (108536542): ubiquinol-cytochrome c reductase cytochrome c1 subunit [K00413]
- ATP5PO (108536866): ATP synthase subunit O, mitochondrial [K02137]
- 108537065: NADH dehydrogenase (ubiquinone) 1 beta subcomplex subunit 7 [K03963]
- NDUFA8 (108537102): NADH dehydrogenase [ubiquinone] 1 alpha subcomplex subunit 8 isoform X1 [K03952]
- ATP5PD (108537436): ATP synthase subunit d, mitochondrial [K02138]
- NDUFB9 (108538081): NADH dehydrogenase [ubiquinone] 1 beta subcomplex subunit 9 [K03965]
- ATP5MF (108538147): ATP synthase subunit f, mitochondrial isoform X1 [K02130]
- 108538160: cytochrome c oxidase subunit 6c [K02268]
- 108538409: NADH dehydrogenase (ubiquinone) 1 beta subcomplex subunit 7 [K03963]
- 108538456: cytochrome c oxidase subunit 7c [K02272]
- 108538827: cytochrome c [K08738]
- NDUFAB1 (108538844): acyl carrier protein, mitochondrial [K03955]
- ATP6V0E2 (108539248): V-type proton ATPase subunit e 2 [K02153]
- ATP6V0A2 (108540639): V-type proton ATPase 116 kDa subunit a [K02154]
- 108540721: cytochrome c oxidase subunit 7c [K02272]
- 108541117: cytochrome c oxidase subunit 7c [K02272]
- 108541227: cytochrome c oxidase subunit 6c [K02268]
- NDUFB2 (108541536): NADH dehydrogenase [ubiquinone] 1 beta subcomplex subunit 2, mitochondrial isoform X1 [K03958]
- ATP5F1E (108541621): ATP synthase subunit epsilon, mitochondrial [K02135]
- NDUFB4 (108541689): NADH dehydrogenase [ubiquinone] 1 beta subcomplex subunit 4 [K03960]
- ATP6V1E1 (108541724): V-type proton ATPase subunit E 1 [K02150]
- COX17 (108541849): cytochrome c oxidase copper chaperone [K02260]
- NDUFA2 (108541984): NADH dehydrogenase [ubiquinone] 1 alpha subcomplex subunit 2 [K03946]
- 108542095: cytochrome c oxidase subunit 7c [K02272]
- 108542119: cytochrome c oxidase subunit 7c [K02272]
- COX10 (108542393): protoheme IX farnesyltransferase, mitochondrial [K02257; EC 2.5.1.141]
- COX6B2 (108542547): cytochrome c oxidase subunit 6b [K02267]
- 108542554: cytochrome c oxidase subunit 7a [K02270]
- 108542935: NADH dehydrogenase (ubiquinone) Fe-S protein 5 [K03938]
- NDUFC2 (108543209): NADH dehydrogenase [ubiquinone] 1 subunit C2 [K03968]
- 108543345: cytochrome c oxidase subunit 6c [K02268]
- ATP5MGL (108543559): ATP synthase subunit g 2, mitochondrial [K02140]
- NDUFA6 (108543568): LOW QUALITY PROTEIN: NADH dehydrogenase [ubiquinone] 1 alpha subcomplex subunit 6 [K03950]
- ATP6V1F (108544856): V-type proton ATPase subunit F [K02151]
- ATP6V1G3 (108545108): V-type proton ATPase subunit G 3 isoform X1 [K02152]

Compounds on the reference map, across all species:
H2O; ATP; NAD+; NADH; Oxygen; ADP; Orthophosphate; Diphosphate; Succinate; H+; Fumarate; Triphosphate

Modules complete in this genome:
- NADH:ubiquinone oxidoreductase, mitochondria (M00142)
- NADH dehydrogenase (ubiquinone) Fe-S protein/flavoprotein complex, mitochondria (M00143)
- NADH dehydrogenase (ubiquinone) 1 alpha subcomplex (M00146)
- NADH dehydrogenase (ubiquinone) 1 beta subcomplex (M00147)
- Cytochrome bc1 complex respiratory unit (M00151)
- Cytochrome bc1 complex (M00152)
- Cytochrome c oxidase (M00154)
- F-type ATPase, eukaryotes (M00158)
- V-type ATPase, eukaryotes (M00160)
